Pathway: Styrene degradation - Streptococcus parapneumoniae
KEGG pathway spam00643
Organism: Streptococcus parapneumoniae (Prokaryotes > Bacteria > Bacilli > Streptococcus)
The steps and any description are KEGG's general ones. This genome's genes are matched to them by orthology.
Only part of this genome's gene assignments is listed here.
Class: Metabolism > Xenobiotics biodegradation and metabolism

Reactions:
- 3-Vinylcatechol => 2-Hydroxy-6-oxoocta-2,4,7-trienoate. 3-Vinylcatechol + Oxygen <=> 2-Hydroxy-6-oxoocta-2,4,7-trienoate (R05404, EC 1.13.11.2). Catalysed by catechol 2,3-dioxygenase: SP4011_01000.
